# Homologous recombination - Acanthaster planci (crown-of-thorns starfish)
KEGG pathway aplc03440
Organism: Acanthaster planci (crown-of-thorns starfish) (Eukaryotes > Animals > other Deuterostomes > Echinoderms)
Derived from the reference map by orthology, which does not show that the pathway is active here.
Class: Genetic Information Processing > Replication and repair

[Interactions and regulation (reference wiring, genes placed by orthology)]
  110977216 [RAD50] binds 110984337 [MRE11] and 110987390 [RBBP8].
  110977216 [RAD50] is linked to nbn (relation type not given).
  110987390 [RBBP8] binds 110984337 [MRE11].
  110983595 [BRIP1] binds topbp1.
  110985820 [BABAM] binds babam2 and brcc3.
  110985588 [PALB2] binds brca2.
  brca2 binds 110975783 [SHFM1].
  sycp3 inhibits brca2.

[Genes]
  ssbp1 (110990047): single-stranded DNA-binding protein, mitochondrial-like [K03111]
  110977216: DNA repair protein RAD50-like [K10866; EC 3.6.-.-]
  110984337: double-strand break repair protein MRE11-like isoform X1 [K10865]
  nbn (110973659): nibrin-like [K10867]
  110974570: serine-protein kinase ATM-like isoform X1 [K04728; EC 2.7.11.1]
  110982594: BRCA1-associated RING domain protein 1-like [K10683]
  110987390: DNA endonuclease RBBP8-like isoform X1 [K20773; EC 3.1.-.-]
  110983595: Fanconi anemia group J protein homolog isoform X1 [K15362; EC 5.6.2.3]
  topbp1 (110984194): DNA topoisomerase 2-binding protein 1-like isoform X1 [K10728]
  110985820: BRISC and BRCA1-A complex member 1-like [K20776]
  babam2 (110986250): BRISC and BRCA1-A complex member 2-like isoform X1 [K12173]
  brcc3 (110977892): lys-63-specific deubiquitinase BRCC36-like [K11864; EC 3.4.19.-]
  110985588: uncharacterized protein LOC110985588 [K10897]
  brca2 (110988636): uncharacterized protein LOC110988636 [K08775]
  110975783: 26S proteasome complex subunit SEM1-like [K10881]
  sycp3 (110974999): synaptonemal complex protein 3-like isoform X1 [K19528]
  110987029: uncharacterized protein LOC110987029 isoform X1 [K07466]
  110979062: replication protein [K10739]
  rpa3 (110988454): replication protein [K10740]
  rad51 (110979301): DNA repair protein RAD51 homolog [K04482]
  rad52 (110974190): protein piccolo-like isoform X1 [K10873]
  rad51b (110983170): DNA repair protein RAD51 homolog 2-like isoform X1 [K10869]
  rad51c (110976970): DNA repair protein RAD51 homolog 3-like isoform X1 [K10870]
  rad51d (110976944): DNA repair protein RAD51 homolog 4-like [K10871]
  110982544: DNA repair protein XRCC2-like [K10879]
  xrcc3 (110988918): DNA repair protein XRCC3-like [K10880]
  110984385: DNA repair and recombination protein RAD54-like [K10875; EC 5.6.2.-]
  rad54b (110976561): DNA repair and recombination protein RAD54B-like [K10877; EC 5.6.2.-]
  pold1 (110975064): DNA polymerase delta catalytic subunit-like [K02327; EC 2.7.7.7]
  pold2 (110981888): DNA polymerase delta subunit 2-like [K02328]
  pold3 (110981762): DNA polymerase delta subunit 3-like isoform X1 [K03504]
  110989524: DNA polymerase delta subunit 4-like [K03505]
  blm (110987417): Bloom syndrome protein homolog isoform X1 [K10901; EC 5.6.2.4]
  top3a (110980878): DNA topoisomerase 3-alpha-like [K03165; EC 5.6.2.1]
  top3b (110987356): DNA topoisomerase 3-beta-1-like [K03165; EC 5.6.2.1]
  mus81 (110988966): crossover junction endonuclease MUS81-like [K08991; EC 3.1.22.-]
  eme1 (110985571): crossover junction endonuclease EME1-like isoform X1 [K10882; EC 3.1.22.-]
